DNA damage response > homologous recombination repair (HR) > Smc5-Smc6 complex > NSE1-NSE3-NSE4 subcomplex > ubiquitin ligase component NSE1
Cucumis sativus L., MapMan bin assignment (PLAZA 5.0)

Identifier: 14.3.6.2.2
Parent bin: DNA damage response > homologous recombination repair (HR) > Smc5-Smc6 complex > NSE1-NSE3-NSE4 subcomplex

Genes assigned to this bin (1):
- CsaV3_4G017330
